Vitamins and Cofactor Biosynthesis in Prochlorococcus marinus str MIT 9312
Subsystem of EMBL GEMs Prochlorococcus marinus str MIT 9312, a genome-scale metabolic model of Prochlorococcus marinus str MIT 9312. It holds 6 reactions and 4 genes.
The model file names no subsystems; reactions are grouped by the subsystem or pathway that their identifiers have in BiGG, VMH, KEGG or MetaCyc, so a group may be only a fragment of its pathway.

1. Oxygen Independent coproporphyrinogen-III oxidase
   2 S-Adenosyl-L-methionine + Coproporphyrinogen III + 2 NADPH + 2 Ferredoxin (oxidized form 4:2) → 2 CO2 + 2 5'-Deoxyadenosine + 2 H+ + 2 L-Methionine + 2 NADP+ + Protoporphyrinogen IX + 2 Ferredoxin (reduced form 4:2)  (cytosol)
   Genes: WP_011376954.1

2. Hydroxymethylpyrimidine kinase (CTP)
   4-Amino-5-hydroxymethyl-2-methylpyrimidine + CTP → 4-Amino-2-methyl-5-phosphomethylpyrimidine + CDP + H+  (cytosol)
   Genes: WP_011375923.1

3. Hydroxymethylpyrimidine kinase (UTP)
   4-Amino-5-hydroxymethyl-2-methylpyrimidine + UTP → 4-Amino-2-methyl-5-phosphomethylpyrimidine + H+ + UDP  (cytosol)
   Genes: WP_011375923.1

4. Hydroxymethylpyrimidine kinase (GTP)
   4-Amino-5-hydroxymethyl-2-methylpyrimidine + GTP → 4-Amino-2-methyl-5-phosphomethylpyrimidine + GDP + H+  (cytosol)
   Genes: WP_011375923.1

5. 5,10-methylenetetrahydrofolate reductase (FADH2), EC 1.7.99.5
   FADH2 + H+ + 5,10-Methylenetetrahydrofolate → 5-Methyltetrahydrofolate + FAD  (cytosol)
   Genes: WP_011375721.1

6. Phosphopantothenate-cysteine ligase, EC 6.3.2.5
   D-4'-Phosphopantothenate + CTP + L-Cysteine → N-((R)-4-Phosphopantothenoyl)-L-cysteine + CDP + H+ + Phosphate  (cytosol)
   Genes: WP_011375797.1